Pathway: Phosphonate and phosphinate metabolism - Rhizobium lusitanum
KEGG pathway rls00440
Organism: Rhizobium lusitanum (Prokaryotes > Bacteria > Alphaproteobacteria > Rhizobium)
Genes are placed on KEGG's reference pathway by orthology. The organism may not use every step.
Class: Metabolism > Metabolism of other amino acids

[Reactions]
* Phosphonoacetaldehyde => Acetaldehyde. Phosphonoacetaldehyde + H2O <=> Acetaldehyde + Orthophosphate (R00747, EC 3.11.1.1). Catalysed by phosphonoacetaldehyde hydrolase: HB780_09815.
* Methylphosphonate => alpha-D-Ribose 1-methylphosphonate 5-triphosphate. ATP + Methylphosphonate <=> alpha-D-Ribose 1-methylphosphonate 5-triphosphate + Adenine (R10185, EC 2.7.8.37). Catalysed by alpha-D-ribose 1-methylphosphonate 5-triphosphate synthase subunit PhnL: phnL (HB780_26810); alpha-D-ribose 1-methylphosphonate 5-triphosphate synthase subunit PhnI: HB780_26825; alpha-D-ribose 1-methylphosphonate 5-triphosphate synthase subunit PhnH: phnH (HB780_26830); alpha-D-ribose 1-methylphosphonate 5-triphosphate synthase subunit PhnG: phnG (HB780_26835).
* alpha-D-Ribose 1-methylphosphonate 5-triphosphate => alpha-D-Ribose 1-methylphosphonate 5-phosphate. alpha-D-Ribose 1-methylphosphonate 5-triphosphate + H2O <=> alpha-D-Ribose 1-methylphosphonate 5-phosphate + Diphosphate (R10186, EC 3.6.1.63). Catalysed by alpha-D-ribose 1-methylphosphonate 5-triphosphate diphosphatase: HB780_26770, HB780_32080.
* alpha-D-Ribose 1-methylphosphonate 5-phosphate => Methane + alpha-D-Ribose 1,2-cyclic phosphate 5-phosphate. alpha-D-Ribose 1-methylphosphonate 5-phosphate + S-Adenosyl-L-methionine + Reduced acceptor <=> alpha-D-Ribose 1,2-cyclic phosphate 5-phosphate + Methane + L-Methionine + 5'-Deoxyadenosine + Acceptor (R10204, EC 4.7.1.1). Catalysed by alpha-D-ribose 1-methylphosphonate 5-phosphate C-P lyase: HB780_26820.
* alpha-D-Ribose 1,2-cyclic phosphate 5-phosphate => D-Ribose 1,5-bisphosphate. alpha-D-Ribose 1,2-cyclic phosphate 5-phosphate + H2O <=> D-Ribose 1,5-bisphosphate (R10205, EC 3.1.4.55). Catalysed by phosphoribosyl 1,2-cyclic phosphate phosphodiesterase: HB780_15825.
* N-Monomethyl-2-aminoethylphosphonate => Phosphonoacetaldehyde. N-Monomethyl-2-aminoethylphosphonate + Oxygen + H2O <=> Phosphonoacetaldehyde + Methylamine + Hydrogen peroxide (R13384, EC 1.5.3.27). Catalysed by 2-(methylaminoethyl)phosphonate oxidase: HB780_09810.
* 2-Aminoethylphosphonate => Phosphonoacetaldehyde. 2-Aminoethylphosphonate + Oxygen + H2O <=> Phosphonoacetaldehyde + Ammonia + Hydrogen peroxide (R13389, EC 1.5.3.27). Catalysed by 2-(methylaminoethyl)phosphonate oxidase: HB780_09810.
